L-tryptophan degradation via kynurenine pathway in Phaeoacremonium minimum UCRPA7

Class: Amino-acid degradation. Proteins placed by automatic annotation (unreviewed entries).

Sub-pathway: L-kynurenine from L-tryptophan
Step 2 of 2: arylformamidase (EC 3.5.1.9). Genes: UCRPA7_5465 (R8BI75), UCRPA7_1550 (R8BUB3)
  N-formyl-L-kynurenine + H2O = L-kynurenine + formate + H(+) [RHEA:13009]
